# Lysine biosynthesis - Orrella daihaiensis
KEGG pathway odh00300
Organism: Orrella daihaiensis (Prokaryotes > Bacteria > Betaproteobacteria > Orrella)
Genes are placed on KEGG's reference pathway by orthology. The organism may not use every step.
Only part of this genome's gene assignments is listed here.
Class: Metabolism > Amino acid metabolism

Lysine biosynthesis, succinyl-DAP pathway, aspartate => lysine (module M00016, complete in this genome)
Step 1: L-Aspartate => 4-Phospho-L-aspartate. ATP + L-Aspartate <=> ADP + 4-Phospho-L-aspartate (R00480, EC 2.7.2.4). Catalysed by aspartate kinase: DHf2319_04610.
Step 2: 4-Phospho-L-aspartate => L-Aspartate 4-semialdehyde. L-Aspartate 4-semialdehyde + Orthophosphate + NADP+ <=> 4-Phospho-L-aspartate + NADPH + H+ (R02291, EC 1.2.1.11). Catalysed by aspartate-semialdehyde dehydrogenase: asd (DHf2319_07940).
Step 3: L-Aspartate 4-semialdehyde => (2S,4S)-4-Hydroxy-2,3,4,5-tetrahydrodipicolinate. L-Aspartate 4-semialdehyde + Pyruvate <=> (2S,4S)-4-Hydroxy-2,3,4,5-tetrahydrodipicolinate + H2O (R10147, EC 4.3.3.7). Catalysed by 4-hydroxy-tetrahydrodipicolinate synthase: DHf2319_04415, DHf2319_11070.
Step 4: (2S,4S)-4-Hydroxy-2,3,4,5-tetrahydrodipicolinate => 2,3,4,5-Tetrahydrodipicolinate. 2,3,4,5-Tetrahydrodipicolinate + NAD+ + H2O <=> (2S,4S)-4-Hydroxy-2,3,4,5-tetrahydrodipicolinate + NADH + H+ (R04198, EC 1.17.1.8). Catalysed by 4-hydroxy-tetrahydrodipicolinate reductase: dapB (DHf2319_05850). Alternatively: 2,3,4,5-Tetrahydrodipicolinate + NADP+ + H2O <=> (2S,4S)-4-Hydroxy-2,3,4,5-tetrahydrodipicolinate + NADPH + H+ (R04199, EC 1.17.1.8). Catalysed by 4-hydroxy-tetrahydrodipicolinate reductase: dapB.
Step 5: 2,3,4,5-Tetrahydrodipicolinate => N-Succinyl-2-L-amino-6-oxoheptanedioate. Succinyl-CoA + 2,3,4,5-Tetrahydrodipicolinate + H2O <=> CoA + N-Succinyl-2-L-amino-6-oxoheptanedioate (R04365, EC 2.3.1.117). Catalysed by 2,3,4,5-tetrahydropyridine-2,6-dicarboxylate N-succinyltransferase: dapD (DHf2319_07080).
Step 6: N-Succinyl-2-L-amino-6-oxoheptanedioate <=> N-Succinyl-LL-2,6-diaminoheptanedioate. N-Succinyl-LL-2,6-diaminoheptanedioate + 2-Oxoglutarate <=> N-Succinyl-2-L-amino-6-oxoheptanedioate + L-Glutamate (R04475, EC 2.6.1.17). Catalysed by acetylornithine/N-succinyldiaminopimelate aminotransferase: DHf2319_06920; N-succinyldiaminopimelate aminotransferase: DHf2319_07085.
Step 7: N-Succinyl-LL-2,6-diaminoheptanedioate => LL-2,6-Diaminoheptanedioate. N-Succinyl-LL-2,6-diaminoheptanedioate + H2O <=> Succinate + LL-2,6-Diaminoheptanedioate (R02734, EC 3.5.1.18). Catalysed by succinyl-diaminopimelate desuccinylase: dapE (DHf2319_07075).
Step 8: LL-2,6-Diaminoheptanedioate <=> meso-2,6-Diaminoheptanedioate (R02735, EC 5.1.1.7). Catalysed by diaminopimelate epimerase: dapF (DHf2319_13060).
Step 9: meso-2,6-Diaminoheptanedioate => L-Lysine. meso-2,6-Diaminoheptanedioate <=> L-Lysine + CO2 (R00451, EC 4.1.1.20). Catalysed by diaminopimelate decarboxylase: lysA (DHf2319_00550).

Further reactions
meso-2,6-Diaminoheptanedioate => UDP-N-acetylmuramoyl-L-alanyl-gamma-D-glutamyl-meso-2,6-diaminopimelate. ATP + UDP-N-acetylmuramoyl-L-alanyl-D-glutamate + meso-2,6-Diaminoheptanedioate <=> ADP + Orthophosphate + UDP-N-acetylmuramoyl-L-alanyl-gamma-D-glutamyl-meso-2,6-diaminopimelate (R02788, EC 6.3.2.13). Catalysed by MurE/MurF fusion protein: murF (DHf2319_02630).
UDP-N-acetylmuramoyl-L-alanyl-gamma-D-glutamyl-meso-2,6-diaminopimelate => UDP-N-acetylmuramoyl-L-alanyl-D-glutamyl-6-carboxy-L-lysyl-D-alanyl-D-alanine. ATP + UDP-N-acetylmuramoyl-L-alanyl-gamma-D-glutamyl-meso-2,6-diaminopimelate + D-Alanyl-D-alanine <=> ADP + Orthophosphate + UDP-N-acetylmuramoyl-L-alanyl-D-glutamyl-6-carboxy-L-lysyl-D-alanyl-D-alanine (R04617, EC 6.3.2.10). Catalysed by MurE/MurF fusion protein: murF.
L-Homoserine <=> L-Aspartate 4-semialdehyde. L-Homoserine + NAD+ <=> L-Aspartate 4-semialdehyde + NADH + H+ (R01773, EC 1.1.1.3). Catalysed by homoserine dehydrogenase: DHf2319_08090.
L-Homoserine <=> L-Aspartate 4-semialdehyde. L-Homoserine + NADP+ <=> L-Aspartate 4-semialdehyde + NADPH + H+ (R01775, EC 1.1.1.3). Catalysed by homoserine dehydrogenase: DHf2319_08090.

Modules complete in this genome
Lysine biosynthesis, succinyl-DAP pathway, aspartate => lysine (M00016)
